Fatty acid beta-oxidation in Onchocerca flexuosa

Class: Lipid metabolism. Proteins placed by automatic annotation (unreviewed entries).

Member: carnitine O-palmitoyltransferase (EC 2.3.1.21). Genes: X798_02958 (A0A238BXW4)
  (R)-carnitine + hexadecanoyl-CoA = O-hexadecanoyl-(R)-carnitine + CoA [RHEA:12661]
Member: carnitine O-palmitoyltransferase (EC 2.3.1.21). Genes: OFLC_LOCUS2323 (A0A183H4B3)
  (R)-carnitine + hexadecanoyl-CoA = O-hexadecanoyl-(R)-carnitine + CoA [RHEA:12661]
  4,8-dimethylnonanoyl-CoA + (R)-carnitine = O-4,8-dimethylnonanoyl-(R)-carnitine + CoA [RHEA:44860]
Member. Genes: OFLC_LOCUS908 (A0A183H098), OFLC_LOCUS3495 (A0A183H7N3), OFLC_LOCUS7353 (A0A183HIP0), X798_05733 (A0A238BQK2)
  4,8-dimethylnonanoyl-CoA + (R)-carnitine = O-4,8-dimethylnonanoyl-(R)-carnitine + CoA [RHEA:44860]
Member. Genes: X798_06465 (A0A238BPP6)
  (3E,5Z)-octadienoyl-CoA = (2E,4E)-octadienoyl-CoA [RHEA:45244]
  (3E,5Z,8Z,11Z,14Z)-eicosapentaenoyl-CoA = (2E,4E,8Z,11Z,14Z)-eicosapentaenoyl-CoA [RHEA:45224]
Other members. Genes: OFLC_LOCUS3227 (A0A183H6W5), X798_02365 (A0A238C0G1)
